A KEGG organism pathway
Organism: Sporosarcina ureae (Prokaryotes > Bacteria > Bacilli > Sporosarcina)
Projected from a reference pathway through KEGG orthologs, so not all of it need apply to this organism.
Only part of this genome's gene assignments is listed here.

[Reaction sequence 1 (genes listed for only part of it)]
1) D-Fructose 6-phosphate => D-Glucosamine 6-phosphate. Reaction R00768.
2) D-Glucosamine 6-phosphate <=> alpha-D-Glucosamine 1-phosphate. Reaction R02060.
3) alpha-D-Glucosamine 1-phosphate => N-Acetyl-alpha-D-glucosamine 1-phosphate. Acetyl-CoA + alpha-D-Glucosamine 1-phosphate <=> CoA + N-Acetyl-alpha-D-glucosamine 1-phosphate (R05332, EC 2.3.1.157). Catalysed by bifunctional UDP-N-acetylglucosamine pyrophosphorylase / glucosamine-1-phosphate N-acetyltransferase: glmU (SporoP32a_09905).
4) N-Acetyl-alpha-D-glucosamine 1-phosphate => UDP-N-acetyl-alpha-D-glucosamine. UTP + N-Acetyl-alpha-D-glucosamine 1-phosphate <=> Diphosphate + UDP-N-acetyl-alpha-D-glucosamine (R00416, EC 2.7.7.23). Catalysed by bifunctional UDP-N-acetylglucosamine pyrophosphorylase / glucosamine-1-phosphate N-acetyltransferase: glmU.
5) UDP-N-acetyl-alpha-D-glucosamine => UDP-N-acetyl-3-(1-carboxyvinyl)-D-glucosamine. Phosphoenolpyruvate + UDP-N-acetyl-alpha-D-glucosamine <=> UDP-N-acetyl-3-(1-carboxyvinyl)-D-glucosamine + Orthophosphate (R00660, EC 2.5.1.7). Catalysed by UDP-N-acetylglucosamine 1-carboxyvinyltransferase: SporoP32a_12080.
6) UDP-N-acetyl-3-(1-carboxyvinyl)-D-glucosamine => UDP-N-acetylmuramate. UDP-N-acetylmuramate + NAD+ <=> UDP-N-acetyl-3-(1-carboxyvinyl)-D-glucosamine + NADH + H+ (R03191, EC 1.3.1.98). Catalysed by UDP-N-acetylmuramate dehydrogenase: murB (SporoP32a_07765). Alternatively: UDP-N-acetylmuramate + NADP+ <=> UDP-N-acetyl-3-(1-carboxyvinyl)-D-glucosamine + NADPH + H+ (R03192, EC 1.3.1.98). Catalysed by UDP-N-acetylmuramate dehydrogenase: murB.

[Further reactions]
D-Fructose => D-Fructose 6-phosphate. ATP + D-Fructose <=> ADP + D-Fructose 6-phosphate (R00760, EC 2.7.1.4). Catalysed by fructokinase: SporoP32a_12850.

The pathway described above: Amino sugar and nucleotide sugar metabolism - Sporosarcina ureae
KEGG pathway sure00520
Class: Metabolism > Glycan biosynthesis and metabolism
